# Arginine biosynthesis - Brucella sp. 2002734562
KEGG pathway bru00220
Organism: Brucella sp. 2002734562 (Prokaryotes > Bacteria > Alphaproteobacteria > Brucella)
Projected from a reference pathway through KEGG orthologs, so not all of it need apply to this organism.
Class: Metabolism > Amino acid metabolism

Ornithine biosynthesis, glutamate => ornithine (module M00028, complete in this genome):
(1) L-Glutamate => N-Acetyl-L-glutamate. Acetyl-CoA + L-Glutamate <=> CoA + N-Acetyl-L-glutamate (R00259, EC 2.3.1.1). Catalysed by glutamate N-acetyltransferase / amino-acid N-acetyltransferase: BFS01_09250.
(2) N-Acetyl-L-glutamate => N-Acetyl-L-glutamate 5-phosphate. ATP + N-Acetyl-L-glutamate <=> ADP + N-Acetyl-L-glutamate 5-phosphate (R02649, EC 2.7.2.8). Catalysed by acetylglutamate kinase: BFS01_15015.
(3) N-Acetyl-L-glutamate 5-phosphate => N-Acetyl-L-glutamate 5-semialdehyde. N-Acetyl-L-glutamate 5-semialdehyde + Orthophosphate + NADP+ <=> N-Acetyl-L-glutamate 5-phosphate + NADPH + H+ (R03443, EC 1.2.1.38). Catalysed by N-acetyl-gamma-glutamyl-phosphate reductase: BFS01_03835.
(4) N-Acetyl-L-glutamate 5-semialdehyde => N-Acetylornithine. N-Acetylornithine + 2-Oxoglutarate <=> N-Acetyl-L-glutamate 5-semialdehyde + L-Glutamate (R02283, EC 2.6.1.11). Catalysed by acetylornithine/N-succinyldiaminopimelate aminotransferase: BFS01_01580.
(5) N-Acetylornithine <=> L-Ornithine. N-Acetylornithine + L-Glutamate <=> L-Ornithine + N-Acetyl-L-glutamate (R02282, EC 2.3.1.35). Catalysed by glutamate N-acetyltransferase / amino-acid N-acetyltransferase: BFS01_09250.

Arginine biosynthesis, ornithine => arginine (module M00844, complete in this genome):
(1) Carbamoyl phosphate + L-Ornithine => L-Citrulline. Carbamoyl phosphate + L-Ornithine <=> Orthophosphate + L-Citrulline (R01398, EC 2.1.3.3). Catalysed by ornithine carbamoyltransferase: BFS01_01585.
(2) L-Citrulline + L-Aspartate => N-(L-Arginino)succinate. ATP + L-Citrulline + L-Aspartate <=> AMP + Diphosphate + N-(L-Arginino)succinate (R01954, EC 6.3.4.5). Catalysed by argininosuccinate synthase: BFS01_00335.
(3) N-(L-Arginino)succinate => L-Arginine + Fumarate. N-(L-Arginino)succinate <=> Fumarate + L-Arginine (R01086, EC 4.3.2.1). Catalysed by argininosuccinate lyase: BFS01_09440.

Ornithine-ammonia cycle (module M00978, partly present):
(1) Ammonia => L-Glutamine. ATP + L-Glutamate + Ammonia <=> ADP + Orthophosphate + L-Glutamine (R00253, EC 6.3.1.2). Catalysed by glutamine synthetase: BFS01_04875, BFS01_12645, BFS01_12800.
(2) L-Glutamine => Carbamoyl phosphate. 2 ATP + L-Glutamine + HCO3- + H2O <=> 2 ADP + Orthophosphate + L-Glutamate + Carbamoyl phosphate (R00575, EC 6.3.5.5). Catalysed by carbamoyl-phosphate synthase large subunit: BFS01_07165; carbamoyl-phosphate synthase small subunit: BFS01_07145.
(3) Carbamoyl phosphate => L-Citrulline. Reaction R01398 (BFS01_01585), as in step 1 of module M00844.
(4) L-Citrulline => N-(L-Arginino)succinate. Reaction R01954 (BFS01_00335), as in step 2 of module M00844.
(5) N-(L-Arginino)succinate => L-Arginine. Reaction R01086 (BFS01_09440), as in step 3 of module M00844.
(6) L-Arginine => CO2 + Ammonia. Reaction R13308. No gene is listed for this step.

Further reactions:
  L-Arginine => L-Ornithine + Urea. L-Arginine + H2O <=> L-Ornithine + Urea (R00551, EC 3.5.3.1). Catalysed by arginase: BFS01_12010.
  L-Glutamate <=> Ammonia. L-Glutamate + NAD+ + H2O <=> 2-Oxoglutarate + Ammonia + NADH + H+ (R00243, EC 1.4.1.2). Catalysed by glutamate dehydrogenase: BFS01_08675.
  L-Glutamate <=> Ammonia. L-Glutamate + NADP+ + H2O <=> 2-Oxoglutarate + Ammonia + NADPH + H+ (R00248, EC 1.4.1.4). Catalysed by glutamate dehydrogenase (NADP+): BFS01_01060.
  L-Glutamine => Ammonia. L-Glutamine + H2O <=> L-Glutamate + Ammonia (R00256, EC 3.5.1.2, 6.3.5.5). Catalysed by glutaminase: BFS01_14440; carbamoyl-phosphate synthase large subunit: BFS01_07165; carbamoyl-phosphate synthase small subunit: BFS01_07145; phosphoribosylformylglycinamidine synthase subunit PurQ / glutaminase: BFS01_04085.
  Urea => Ammonia + HCO3-. Urea + 2 H2O <=> HCO3- + 2 Ammonia (R13420, EC 3.5.1.5). Catalysed by urease subunit alpha: BFS01_01430, BFS01_06555; urease subunit beta: BFS01_01425, BFS01_06550; urease subunit gamma: BFS01_01415, BFS01_06545.
  2-Oxoglutarate => L-Glutamate. L-Aspartate + 2-Oxoglutarate <=> Oxaloacetate + L-Glutamate (R00355, EC 2.6.1.1). Catalysed by aspartate aminotransferase: BFS01_07190.

Modules complete in this genome:
  Ornithine biosynthesis, glutamate => ornithine (M00028)
  Arginine biosynthesis, ornithine => arginine (M00844)
